4 hydroxyphenylacetate catabolism in Tatumella citrea DSM 13699
Subsystem of EMBL GEMs Tatumella citrea DSM 13699, a genome-scale metabolic model of Tatumella citrea DSM 13699. It holds 8 reactions and 8 genes.
The model file names no subsystems; reactions are grouped by the subsystem or pathway that their identifiers have in BiGG, VMH, KEGG or MetaCyc, so a group may be only a fragment of its pathway.

1. 4 hydroxyphenylacetate 3 monooxygenase FADH2, EC 1.14.14.9
   FADH2 + O2 + 4-Hydroxyphenylacetate -> FAD + H2O + 3-4-Dihydroxyphenylacetate  (cytosol)
   Genes: WP_087489016.1

2. 3 4 dihydroxyphenylacetate 2 3 dioxygenase, EC 1.13.11.15
   O2 + 3-4-Dihydroxyphenylacetate -> H+ + 2-Hydroxy-5-carboxymethylmuconate-Semialdehyde  (cytosol)

3. 4 carboxy 2 hydroxymuconate 6 semialdehyde dehydrogenase, EC 1.2.1.60
   H2O + NAD+ + 2-Hydroxy-5-carboxymethylmuconate-Semialdehyde -> 2 H+ + NADH + 5-Carboxymethyl-2-hydroxymuconate  (cytosol)
   Genes: WP_087487223.1

4. 5 carboxymethyl 2 hydroxymuconate delta isomerase, EC 5.3.3.10
   5-Carboxymethyl-2-hydroxymuconate -> 5-Carboxy-2-oxohept-3-enedioate  (cytosol)
   Genes: WP_087488796.1

5. 5 carboxy 2 oxohept 3 enedioate decarboxylation
   H+ + 5-Carboxy-2-oxohept-3-enedioate -> CO2 + 2-Hydroxyhepta-2-4-dienedioate  (cytosol)
   Genes: WP_087488529.1 or WP_087488760.1

6. 2hh24dd hydratase
   H2O + 2-Hydroxyhepta-2-4-dienedioate -> 4-Hydroxy-2-ketopimelate  (cytosol)
   Genes: WP_087488795.1

7. 4h2kpi Lyase, EC 4.1.2.52
   4-Hydroxy-2-ketopimelate -> Pyruvate + Succinic semialdehyde  (cytosol)
   Genes: WP_087488794.1

8. 4 hydroxyphenylacetate 3 monooxygenase nadh, EC 1.14.14.9
   H+ + NADH + O2 + 4-Hydroxyphenylacetate -> H2O + NAD+ + 3-4-Dihydroxyphenylacetate  (cytosol)
   Genes: WP_087489016.1 or WP_087489017.1